# Fatty acid degradation - Aminithiophilus ramosus
KEGG pathway aram00071
Organism: Aminithiophilus ramosus (Prokaryotes > Bacteria > Synergistota > Aminithiophilus)
Projected from a reference pathway through KEGG orthologs, so not all of it need apply to this organism.
Class: Metabolism > Lipid metabolism

## Reactions
3-Oxohexanoyl-CoA <=> Butanoyl-CoA + Acetyl-CoA. Acetyl-CoA + Butanoyl-CoA <=> CoA + 3-Oxohexanoyl-CoA (R01177, EC 2.3.1.9). Catalysed by acetyl-CoA C-acetyltransferase: KAR29_08460.
Acetoacetyl-CoA <=> Acetyl-CoA. 2 Acetyl-CoA <=> CoA + Acetoacetyl-CoA (R00238, EC 2.3.1.9). Catalysed by acetyl-CoA C-acetyltransferase: KAR29_08460.
Hexadecanoic acid <=> Palmitoyl-CoA. ATP + Hexadecanoic acid + CoA <=> AMP + Palmitoyl-CoA + Diphosphate (R01280, EC 6.2.1.3). Catalysed by long-chain-fatty-acid---CoA ligase: KAR29_13740.
Primary alcohol <=> Aldehyde. Primary alcohol + NAD+ <=> Aldehyde + NADH + H+ (R00623, EC 1.1.1.1). Catalysed by alcohol dehydrogenase: KAR29_12090.

## Compounds on the reference map, across all species
CoA; Acetyl-CoA; Aldehyde; Butanoyl-CoA; Palmitoyl-CoA; Fatty acid; Primary alcohol; Acyl-carrier protein; Hexadecanoic acid; Acetoacetyl-CoA; Reduced rubredoxin; Oxidized rubredoxin; Glutarate; Hexadecanal; Glutaryl-CoA; Long-chain fatty acid; 1-Hexadecanol; Crotonoyl-CoA; (S)-3-Hydroxybutanoyl-CoA; Alkane; Lauroyl-CoA; Octanoyl-CoA; Tetradecanoyl-CoA; L-Palmitoylcarnitine; 2-trans-Dodecenoyl-CoA; omega-Hydroxy fatty acid; (R)-3-Hydroxybutanoyl-CoA; alpha-Hydroxy fatty acid; (S)-3-Hydroxyhexadecanoyl-CoA; 3-Oxopalmitoyl-CoA; (S)-3-Hydroxytetradecanoyl-CoA; 3-Oxotetradecanoyl-CoA; (S)-3-Hydroxydodecanoyl-CoA; 3-Oxododecanoyl-CoA; (S)-Hydroxydecanoyl-CoA; 3-Oxodecanoyl-CoA; (S)-3-Hydroxyoctanoyl-CoA; 3-Oxooctanoyl-CoA; (S)-Hydroxyhexanoyl-CoA; 3-Oxohexanoyl-CoA; Hexanoyl-CoA; trans-Hex-2-enoyl-CoA; trans-Hexadec-2-enoyl-CoA; trans-Tetradec-2-enoyl-CoA; Decanoyl-CoA; trans-Dec-2-enoyl-CoA; trans-Oct-2-enoyl-CoA; trans,cis-Lauro-2,6-dienoyl-CoA; cis,cis-3,6-Dodecadienoyl-CoA; Long-chain acyl-[acyl-carrier protein]

## Modules complete in this genome
beta-Oxidation, acyl-CoA synthesis (M00086)

## Related pathways
Citrate cycle (TCA cycle); Fatty acid biosynthesis; Glycerolipid metabolism; Glyoxylate and dicarboxylate metabolism; Butanoate metabolism
